A KEGG organism pathway
Organism: Ovis aries (sheep) (Eukaryotes > Animals > Mammals > Artiodactyla)
Projected from a reference pathway through KEGG orthologs, so not all of it need apply to this organism.

Reaction sequence 1 (genes listed for only part of it):
Step 1: D-Glucose 1-phosphate => UDP-glucose. UTP + D-Glucose 1-phosphate <=> Diphosphate + UDP-glucose (R00289, EC 2.7.7.9). Catalysed by UTP--glucose-1-phosphate uridylyltransferase: UGP2 (101115777).
Step 2: UDP-glucose => Amylose. UDP-glucose + Amylose <=> UDP + Amylose (R00292, EC 2.4.1.11). Catalysed by glycogen synthase: GYS1 (101108772), GYS2 (101118685); glycogenin: GYG1 (101103289), 101115765.
Step 3: From the substrate of step 1: D-Glucose 1-phosphate => ADP-glucose. Reaction R00948. No gene is listed for this step.
Step 4: ADP-glucose => Amylose. Reaction R02421. No gene is listed for this step.
Step 5: Amylose <=> Starch (R02110, EC 2.4.1.18). Catalysed by 1,4-alpha-glucan branching enzyme: GBE1 (101120124).

Reaction sequence 2:
Step 1: Starch => D-Glucose 1-phosphate. Starch + Orthophosphate <=> Amylose + D-Glucose 1-phosphate (R02111, EC 2.4.1.1). Catalysed by glycogen phosphorylase: PYGM (442998), PYGL (554320), PYGB (554325); glycogen debranching enzyme: AGL (101111501).
Step 2: D-Glucose 1-phosphate <=> D-Glucose 6-phosphate (R08639, EC 5.4.2.2). Catalysed by phosphoglucomutase: PGM1 (101109225).

Further reactions:
D-Glucose => D-Glucose 6-phosphate. ATP + D-Glucose <=> ADP + D-Glucose 6-phosphate (R00299, EC 2.7.1.1, 2.7.1.2). Catalysed by hexokinase: HK1 (100036759), HK2 (101107690), HKDC1 (101107841), HK3 (101119209); glucokinase: GCK (101117412).
D-Glucose 6-phosphate => D-Glucose. D-Glucose 6-phosphate + H2O <=> D-Glucose + Orthophosphate (R00303, EC 3.1.3.9). Catalysed by glucose-6-phosphatase: G6PC1 (100037689), G6PC3 (101113421), G6PC2 (101121493).
alpha,alpha-Trehalose => D-Glucose. alpha,alpha-Trehalose + H2O <=> 2 D-Glucose (R00010, EC 3.2.1.28). Catalysed by alpha,alpha-trehalase: TREH (101103668).
D-Glucose 6-phosphate <=> D-Fructose 6-phosphate (R00771, EC 5.3.1.9). Catalysed by glucose-6-phosphate isomerase: GPI (101112413).
D-Glucose 1-phosphate => alpha-D-Glucose 1,6-bisphosphate. 3-Phospho-D-glyceroyl phosphate + D-Glucose 1-phosphate <=> 3-Phospho-D-glycerate + alpha-D-Glucose 1,6-bisphosphate (R01660, EC 2.7.1.106). Catalysed by glucose-1,6-bisphosphate synthase: PGM2L1 (101106106).
Cellobiose => D-Glucose. Cellobiose + H2O <=> 2 D-Glucose (R00306, EC 3.2.1.21). Catalysed by beta-glucosidase: 101103396.
Cellodextrin => Cellobiose + D-Glucose. Cellodextrin + (n-2) H2O <=> (n-2) D-Glucose + Cellobiose (R02887, EC 3.2.1.21). Catalysed by beta-glucosidase: 101103396.
Starch => D-Glucose. Starch + H2O <=> D-Glucose + Starch (R01790, EC 3.2.1.3). Catalysed by maltase-glucoamylase: MGAM (101113407), 101113672.
Starch <=> Dextrin + Maltose (R02112, EC 3.2.1.1). Catalysed by alpha-amylase: AMY2B (101118831).
Maltose => D-Glucose. Maltose + H2O <=> 2 D-Glucose (R00028, EC 3.2.1.20). Catalysed by maltase-glucoamylase: MGAM, 101113672; lysosomal alpha-glucosidase: GAA (101121692); neutral alpha-glucosidase C: GANC (101117423).
Dextrin => D-Glucose. Dextrin + H2O <=> D-Glucose + Dextrin (R01791, EC 3.2.1.10, 3.2.1.3). Catalysed by sucrase-isomaltase: SI (101102774); maltase-glucoamylase: MGAM, 101113672.
Maltodextrin => Maltose. Maltodextrin + H2O <=> Maltose (R11262, EC 3.2.1.1). Catalysed by alpha-amylase: AMY2B.
UDP-glucose => D-Glucose 1-phosphate. UDP-glucose + H2O <=> UMP + D-Glucose 1-phosphate (R00287, EC 3.6.1.9). Catalysed by ectonucleotide pyrophosphatase/phosphodiesterase family member 1/3: ENPP3 (101122795), ENPP1 (101123048).
Sucrose => D-Glucose + D-Fructose. Sucrose + H2O <=> D-Fructose + D-Glucose (R00801, EC 3.2.1.10, 3.2.1.20, 3.2.1.48). Catalysed by sucrase-isomaltase: SI; maltase-glucoamylase: MGAM, 101113672; lysosomal alpha-glucosidase: GAA; neutral alpha-glucosidase C: GANC.
D-Fructose => D-Fructose 6-phosphate. ATP + D-Fructose <=> ADP + D-Fructose 6-phosphate (R00760, EC 2.7.1.1). Catalysed by hexokinase: HK1, HK2, HKDC1, HK3.
Isomaltose => D-Glucose. Isomaltose + H2O <=> alpha-D-Glucose + D-Glucose (R01718, EC 3.2.1.10). Catalysed by sucrase-isomaltase: SI.
beta-D-Glucoside => D-Glucose. beta-D-Glucoside + H2O <=> D-Glucose + ROH (R03527, EC 3.2.1.21). Catalysed by beta-glucosidase: 101103396.

Other genes on the map:
PGM2 (101111285): phosphopentomutase isoform X2 [K15779; EC 5.4.2.2, 5.4.2.7]

This pathway is Starch and sucrose metabolism - Ovis aries (sheep).
KEGG pathway oas00500
Class: Metabolism > Carbohydrate metabolism

Modules complete in this genome:
Glycogen degradation, glycogen => glucose-6P (M00855)
Glycogen biosynthesis, glucose-1P => glycogen/starch (M00854)
